A KEGG organism pathway
Organism: Mycolicibacterium insubricum (Prokaryotes > Bacteria > Actinomycetota > Mycolicibacterium)
Derived from the reference map by orthology, which does not show that the pathway is active here.

Genes:
  trpE (MINS_25290): anthranilate synthase component 1 [K01657; EC 4.1.3.27]
  aroG (MINS_31240): phospho-2-dehydro-3-deoxyheptonate aldolase AroG [K01626; EC 2.5.1.54]
  MINS_39120: DNA-binding response regulator [K07667]
  gadB (MINS_14740): glutamate decarboxylase [K01580; EC 4.1.1.15]
  MINS_25980: hypothetical protein [K20272]
  MINS_07090: ABC transporter substrate-binding protein [K02055]
  MINS_07110: ABC transporter permease [K02053]
  MINS_07100: ABC transporter permease [K02054]
  MINS_07120: ABC transporter ATP-binding protein [K02052]
  MINS_28770: hypothetical protein [K01999]
  MINS_04440: long-chain-fatty-acid--CoA ligase [K01897; EC 6.2.1.3]
  fadD (MINS_17630): long-chain acyl-CoA synthetase [K01897; EC 6.2.1.3]
  fadD15 (MINS_31370): long-chain-fatty-acid--CoA ligase FadD15 [K01897; EC 6.2.1.3]
  MINS_41600: long-chain-fatty-acid--CoA ligase [K01897; EC 6.2.1.3]
  MINS_42330: hypothetical protein [K01897; EC 6.2.1.3]
  MINS_01920: Crp/Fnr family transcriptional regulator [K10914]
  MINS_06400: Crp/Fnr family transcriptional regulator [K10914]
  ribD_2 (MINS_24050): bifunctional diaminohydroxyphosphoribosylaminopyrimidine deaminase/5-amino-6-(5-phosphoribosylamino)uracil reductase [K11752; EC 3.5.4.26, 1.1.1.193]
  MINS_23340: hypothetical protein [K02035]
  MINS_05440: membrane protein insertase YidC [K03217]
  secE (MINS_12820): protein translocase subunit SecE [K03073]
  MINS_24200: putative protein-export membrane protein SecG [K03075]
  secY (MINS_13910): protein translocase subunit SecY [K03076]
  MINS_23310: hypothetical protein [K03210]
  secA1 (MINS_16180): protein translocase subunit SecA 1 [K03070; EC 7.4.2.8]
  secA2 (MINS_28340): protein translocase subunit SecA 2 [K03070; EC 7.4.2.8]
  ftsY (MINS_20290): signal recognition particle receptor FtsY [K03110]
  ffh (MINS_20370): signal recognition particle protein [K03106; EC 3.6.5.4]
  MINS_39650: phosphoesterase [K01114; EC 3.1.4.3]

This pathway is Quorum sensing - Mycolicibacterium insubricum.
KEGG pathway mij02024
Class: Cellular Processes > Cellular community - prokaryotes

Quorum sensing (QS) is a regulatory system that allows bacteria to share information about cell density and adjust gene expression accordingly. All QS bacteria produce and release chemical signal molecules called autoinducers (AIs) that increase in concentration as a function of cell density. The most commonly studied AIs belong to one of the following three categories: acylated homoserine lactones, also referred to as AI-1, used by Gram-negative bacteria; peptide signals, used by Gram-positive bacteria; and AI-2, used by both Gram-negative and Gram-positive bacteria. QS can be divided into at least 4 steps: production of AIs by the bacterial cell; release of AIs, either actively or passively, into the surrounding environment; recognition of AIs by specific receptors; and leading to changes in gene regulation once they exceed a threshold concentration. The processes controlled by QS include virulence, competence, conjugation, antibiotic production, motility, sporulation, and biofilm formation.
